L-valine degradation in Amycolatopsis methanolica 239

Class: Amino-acid degradation. Proteins placed by automatic annotation (unreviewed entries).

Member: 3-hydroxyisobutyrate dehydrogenase (EC 1.1.1.31). Genes: mmsB (AMETH_4688, A0A076N1T8)
  3-hydroxy-2-methylpropanoate + NAD(+) = 2-methyl-3-oxopropanoate + NADH + H(+) [RHEA:17681]
